# Lipoic acid metabolism - Acholeplasma brassicae
KEGG pathway abra00785
Organism: Acholeplasma brassicae (Prokaryotes > Bacteria > Mycoplasmatota > Acholeplasma)
Projected from a reference pathway through KEGG orthologs, so not all of it need apply to this organism.
Class: Metabolism > Metabolism of cofactors and vitamins

Glycine cleavage system (module M00621, partly present)
1) Glycine + Lipoylprotein <=> [Protein]-S8-aminomethyldihydrolipoyllysine + CO2 (R03425, EC 1.4.4.2). Catalysed by glycine cleavage system P protein (glycine dehydrogenase) subunit 1: gcvPA (BN85300380); glycine cleavage system P protein (glycine dehydrogenase) subunit 2: gcvPB (BN85300390).
2) [Protein]-S8-aminomethyldihydrolipoyllysine + Tetrahydrofolate <=> Dihydrolipoylprotein + 5,10-Methylenetetrahydrofolate + Ammonia (R04125, EC 2.1.2.10). Catalysed by glycine cleavage system T protein (aminomethyltransferase): gcvT (BN85300360).
3) Dihydrolipoylprotein <=> Lipoylprotein. Reaction R03815. No gene is listed for this step.
4) From the substrate of step 2: Glycine + Tetrahydrofolate => Ammonia + 5,10-Methylenetetrahydrofolate. Glycine + Tetrahydrofolate + NAD+ <=> 5,10-Methylenetetrahydrofolate + Ammonia + CO2 + NADH + H+ (R01221, EC 1.4.1.27). Catalysed by glycine cleavage system P protein (glycine dehydrogenase) subunit 1: gcvPA; glycine cleavage system P protein (glycine dehydrogenase) subunit 2: gcvPB; glycine cleavage system T protein (aminomethyltransferase): gcvT; glycine cleavage system H protein: gcvH (BN85300370).

Further reactions
(R)-Lipoate => Lipoyl-AMP. ATP + (R)-Lipoate <=> Diphosphate + Lipoyl-AMP (R07770, EC 6.3.1.20). Catalysed by lipoate---protein ligase: lplA (BN85300350).
Octanoic acid => [Lipoyl-carrier protein E2]-N6-octanoyl-L-lysine. ATP + Octanoic acid + Lipoyl-carrier protein E2 <=> [Lipoyl-carrier protein E2]-N6-octanoyl-L-lysine + AMP + Diphosphate (R12429, EC 6.3.1.20). Catalysed by lipoate---protein ligase: lplA.
(R)-Lipoate => Lipoylprotein. ATP + (R)-Lipoate + Glycine cleavage system H <=> Lipoylprotein + AMP + Diphosphate (R12433, EC 6.3.1.20). Catalysed by lipoate---protein ligase: lplA.
Dihydrolipoate => Dihydrolipoyl-AMP. ATP + Dihydrolipoate <=> Dihydrolipoyl-AMP + Diphosphate (R12434). Catalysed by lipoate---protein ligase: lplA.
(R)-Lipoate => Enzyme N6-(lipoyl)lysine. ATP + (R)-Lipoate + Lipoyl-carrier protein E2 <=> Enzyme N6-(lipoyl)lysine + AMP + Diphosphate (R12449, EC 6.3.1.20). Catalysed by lipoate---protein ligase: lplA.

Modules complete in this genome
Pyruvate oxidation, pyruvate => acetyl-CoA (M00307)
